Pathway: Valine, leucine and isoleucine biosynthesis - Pseudoxanthomonas koreensis
KEGG pathway pkq00290
Organism: Pseudoxanthomonas koreensis (Prokaryotes > Bacteria > other Gammaproteobacteria > Pseudoxanthomonas)
Derived from the reference map by orthology, which does not show that the pathway is active here.
Only part of this genome's gene assignments is listed here.
Class: Metabolism > Amino acid metabolism

Valine/isoleucine biosynthesis, pyruvate => valine / 2-oxobutanoate => isoleucine (module M00019, complete in this genome)
(1) Pyruvate => (S)-2-Acetolactate. (S)-2-Acetolactate + CO2 <=> 2 Pyruvate (R00226, EC 2.2.1.6). Catalysed by acetolactate synthase I/II/III large subunit: ilvG (ACEJ41_10970).
(2) (S)-2-Acetolactate <=> 3-Hydroxy-3-methyl-2-oxobutanoic acid (R05071, EC 1.1.1.86). Catalysed by ketol-acid reductoisomerase: ilvC (ACEJ41_10965).
(3) 3-Hydroxy-3-methyl-2-oxobutanoic acid <=> (R)-2,3-Dihydroxy-3-methylbutanoate. (R)-2,3-Dihydroxy-3-methylbutanoate + NADP+ <=> 3-Hydroxy-3-methyl-2-oxobutanoic acid + NADPH + H+ (R04440, EC 1.1.1.86). Catalysed by ketol-acid reductoisomerase: ilvC.
- Alternative to steps 2-3: (S)-2-Acetolactate => (R)-2,3-Dihydroxy-3-methylbutanoate. (R)-2,3-Dihydroxy-3-methylbutanoate + NADP+ <=> (S)-2-Acetolactate + NADPH + H+ (R04439, EC 1.1.1.86). Catalysed by ketol-acid reductoisomerase: ilvC.
(4) (R)-2,3-Dihydroxy-3-methylbutanoate => 3-Methyl-2-oxobutanoic acid. (R)-2,3-Dihydroxy-3-methylbutanoate <=> 3-Methyl-2-oxobutanoic acid + H2O (R04441, EC 4.2.1.9). Catalysed by dihydroxy-acid dehydratase: ilvD (ACEJ41_10960).
(5) 3-Methyl-2-oxobutanoic acid => L-Valine. Reaction R01214.
(6) New starting compound: 2-Oxobutanoate => (S)-2-Aceto-2-hydroxybutanoate. Pyruvate + 2-Oxobutanoate <=> (S)-2-Aceto-2-hydroxybutanoate + CO2 (R08648, EC 2.2.1.6). Catalysed by acetolactate synthase I/II/III large subunit: ilvG.
(7) (S)-2-Aceto-2-hydroxybutanoate <=> (R)-3-Hydroxy-3-methyl-2-oxopentanoate (R05069, EC 1.1.1.86). Catalysed by ketol-acid reductoisomerase: ilvC.
(8) (R)-3-Hydroxy-3-methyl-2-oxopentanoate <=> (R)-2,3-Dihydroxy-3-methylpentanoate. (R)-2,3-Dihydroxy-3-methylpentanoate + NADP+ <=> (R)-3-Hydroxy-3-methyl-2-oxopentanoate + NADPH + H+ (R05068, EC 1.1.1.86). Catalysed by ketol-acid reductoisomerase: ilvC.
(9) (R)-2,3-Dihydroxy-3-methylpentanoate => (S)-3-Methyl-2-oxopentanoic acid. (R)-2,3-Dihydroxy-3-methylpentanoate <=> (S)-3-Methyl-2-oxopentanoic acid + H2O (R05070, EC 4.2.1.9). Catalysed by dihydroxy-acid dehydratase: ilvD.
(10) (S)-3-Methyl-2-oxopentanoic acid => L-Isoleucine. Reaction R02199.

Leucine biosynthesis, 2-oxoisovalerate => 2-oxoisocaproate (module M00432, complete in this genome)
(1) 3-Methyl-2-oxobutanoic acid + Acetyl-CoA => alpha-Isopropylmalate. Reaction R01213.
(2) alpha-Isopropylmalate <=> (2R,3S)-3-Isopropylmalate. alpha-Isopropylmalate <=> 2-Isopropylmaleate + H2O (R03968, EC 4.2.1.33). Catalysed by 3-isopropylmalate/(R)-2-methylmalate dehydratase large subunit: leuC (ACEJ41_11010); 3-isopropylmalate/(R)-2-methylmalate dehydratase small subunit: leuD (ACEJ41_11005). Then: (2R,3S)-3-Isopropylmalate <=> 2-Isopropylmaleate + H2O (R04001, EC 4.2.1.33). Catalysed by 3-isopropylmalate/(R)-2-methylmalate dehydratase large subunit: leuC; 3-isopropylmalate/(R)-2-methylmalate dehydratase small subunit: leuD.
(3) (2R,3S)-3-Isopropylmalate => 4-Methyl-2-oxopentanoate. (2R,3S)-3-Isopropylmalate + NAD+ <=> (2S)-2-Isopropyl-3-oxosuccinate + NADH + H+ (R04426, EC 1.1.1.85). Catalysed by 3-isopropylmalate dehydrogenase: leuB (ACEJ41_10995). Then: 4-Methyl-2-oxopentanoate + CO2 <=> (2S)-2-Isopropyl-3-oxosuccinate (R01652). Non-enzymatic.

Isoleucine biosynthesis, pyruvate => 2-oxobutanoate (module M00535, partly present)
(1) Pyruvate => (R)-2-Methylmalate. Reaction R07399.
(2) (R)-2-Methylmalate => 2-Methylmaleate. (R)-2-Methylmalate <=> 2-Methylmaleate + H2O (R03896, EC 4.2.1.35). Catalysed by 3-isopropylmalate/(R)-2-methylmalate dehydratase large subunit: leuC; 3-isopropylmalate/(R)-2-methylmalate dehydratase small subunit: leuD.
(3) 2-Methylmaleate => D-erythro-3-Methylmalate. 2-Methylmaleate + H2O <=> D-erythro-3-Methylmalate (R03898, EC 4.2.1.35). Catalysed by 3-isopropylmalate/(R)-2-methylmalate dehydratase large subunit: leuC; 3-isopropylmalate/(R)-2-methylmalate dehydratase small subunit: leuD.
(4) D-erythro-3-Methylmalate => 2-Oxobutanoate. 2-Oxobutanoate + CO2 + NADH + H+ <=> D-erythro-3-Methylmalate + NAD+ (R00994, EC 1.1.1.85). Catalysed by 3-isopropylmalate dehydrogenase: leuB.

Modules complete in this genome
- Valine/isoleucine biosynthesis, pyruvate => valine / 2-oxobutanoate => isoleucine (M00019)
- Isoleucine biosynthesis, threonine => 2-oxobutanoate => isoleucine (M00570)
- Leucine biosynthesis, 2-oxoisovalerate => 2-oxoisocaproate (M00432)
